Organism: Durio zibethinus
Source: MapMan bin assignment (PLAZA 5.0)

Genes assigned to this bin (3):
- Duzib133G0811
- Duzib133G1109
- Duzib133G1128

MapMan bin: Solute transport > carrier-mediated transport > CDF superfamily > CDF family > iron/zinc cation transporter (Fe/Zn-CDF)
Identifier: 24.2.9.2.1
Parent bin: Solute transport > carrier-mediated transport > CDF superfamily > CDF family
